One subsystem of EMBL GEMs Lentibacillus jeotgali Grbi, a genome-scale metabolic model of Lentibacillus jeotgali Grbi: 4 reactions and 3 genes.
The model file names no subsystems; reactions are grouped by the subsystem or pathway that their identifiers have in BiGG, VMH, KEGG or MetaCyc, so a group may be only a fragment of its pathway.

reaction | equation | compartment | EC | gene rule | PMID
R R  butanediol dehydrogenase | NAD+ + R R 2 3 Butanediol ⇌ H+ + NADH + R Acetoin | cytosol | 1.1.1.4 | WP_010530182.1 | -
Butyrate kinase | ATP + Butyrate (n-C4:0) → ADP + Butanoyl phosphate | cytosol | 2.7.2.7 | - | -
Phosphate butyryltransferase | Butanoyl-CoA + Phosphate ⇌ CoA + Butanoyl phosphate | cytosol | 2.3.1.19 | WP_010531539.1 | -
HCO3 equilibration reaction | CO2 + H2O ⇌ H+ + Bicarbonate | cytosol | 4.2.1.1 | WP_029328985.1 (can also be spontaneous) | -

Genes: WP_010530182.1, WP_029328985.1, WP_010531539.1

Subsystem: Butanoate metabolism